Nucleotide metabolism > pyrimidines > phosphotransfers > plastidial UMP kinase (PUMPKIN)
Malus domestica, MapMan bin assignment (PLAZA 5.0)

Identifier: 6.2.3.2
Parent bin: Nucleotide metabolism > pyrimidines > phosphotransfers

Genes assigned to this bin (2):
- MD01G1011700
- MD15G1338200
